Nitrogen metabolism - Rousettus aegyptiacus (Egyptian rousette)
KEGG pathway ray00910
Organism: Rousettus aegyptiacus (Egyptian rousette) (Eukaryotes > Animals > Mammals > Chiroptera)
Genes are placed on KEGG's reference pathway by orthology. The organism may not use every step.
Class: Metabolism > Energy metabolism

Reactions
  Ammonia => Carbamoyl phosphate. 2 ATP + Ammonia + CO2 + H2O <=> 2 ADP + Orthophosphate + Carbamoyl phosphate (R00149, EC 6.3.4.16). Catalysed by carbamoyl-phosphate synthase (ammonia): CPS1 (107517643).
  Ammonia => L-Glutamine. ATP + L-Glutamate + Ammonia <=> ADP + Orthophosphate + L-Glutamine (R00253, EC 6.3.1.2). Catalysed by glutamine synthetase: GLUL (107511281).
  L-Glutamate <=> Ammonia. L-Glutamate + NAD+ + H2O <=> 2-Oxoglutarate + Ammonia + NADH + H+ (R00243, EC 1.4.1.3). Catalysed by glutamate dehydrogenase (NAD(P)+): GLUD1 (107509902).
  L-Glutamate <=> Ammonia. L-Glutamate + NADP+ + H2O <=> 2-Oxoglutarate + Ammonia + NADPH + H+ (R00248, EC 1.4.1.3). Catalysed by glutamate dehydrogenase (NAD(P)+): GLUD1.
  CO2 => HCO3-. HCO3- + H+ <=> CO2 + H2O (R10092, EC 4.2.1.1). Catalysed by carbonic anhydrase: CA5B (107497207), CA14 (107499032), CA5A (107502364), CA9 (107502833), CA12 (107508992), 107514917, CA3 (107514918), CA8 (107519666), CA7 (107519840), CA6 (107520149); carbonic anhydrase 2: CA2 (107514919); carbonic anhydrase 4: CA4 (107510120).
